L-kynurenine degradation in Hirsutella minnesotensis 3608

Class: Amino-acid degradation. Proteins placed by automatic annotation (unreviewed entries).

Sub-pathway: L-alanine and anthranilate from L-kynurenine
Step 1 of 1: kynureninase (EC 3.7.1.3). Genes: BNA5 (HIM_05176, A0A0F7ZPG9)
  L-kynurenine + H2O = anthranilate + L-alanine + H(+) [RHEA:16813]
  3-hydroxy-L-kynurenine + H2O = 3-hydroxyanthranilate + L-alanine + H(+) [RHEA:25143]
